Organism: Fragaria vesca
Source: MapMan bin assignment (PLAZA 5.0)

VAMP7-group component (7):
FvH4_2g19280, FvH4_2g28860, FvH4_3g12050, FvH4_3g25480, FvH4_4g00320, FvH4_4g17920, FvH4_7g05140

YKT6-group component (1):
FvH4_1g01250

SEC22-group component (2):
FvH4_6g35230, FvH4_6g47281

MapMan bin: Vesicle trafficking > post-Golgi trafficking > target membrane fusion > membrane fusion complexes > R-type SNARE longin components
Identifier: 22.3.5.1.5
Parent bin: Vesicle trafficking > post-Golgi trafficking > target membrane fusion > membrane fusion complexes
Child terms with annotated genes: Vesicle trafficking > post-Golgi trafficking > target membrane fusion > membrane fusion complexes > R-type SNARE longin components > VAMP7-group component (7); Vesicle trafficking > post-Golgi trafficking > target membrane fusion > membrane fusion complexes > R-type SNARE longin components > YKT6-group component (1); Vesicle trafficking > post-Golgi trafficking > target membrane fusion > membrane fusion complexes > R-type SNARE longin components > SEC22-group component (2)
